Metabolic network rhea_THEAC of Thermoplasma acidophilum (strain ATCC 25905 / DSM 1728 / JCM 9062 / NBRC 15155 / AMRC-C165): one group of reactions.

- uroporphyrinogen decarboxylase: 4 CO2 + coproporphyrinogen III <=> 4 H(+) + uroporphyrinogen III [generic compartment 1]. Genes: Ta0310
- bisphosphomevalonate decarboxylase: isopentenyl phosphate + CO2 + phosphate <=> (R)-3,5-bisphosphomevalonate + H(+) [generic compartment 1]. Genes: Ta0893
- indole-3-glycerol-phosphate synthase: CO2 + (1S,2R)-1-C-(indol-3-yl)glycerol 3-phosphate + H2O <=> 1-(2-carboxyphenylamino)-1-deoxy-D-ribulose 5-phosphate + H(+) [generic compartment 1]. Genes: Ta0808
- GTP 3',8-cyclase: (8S)-3',8-cyclo-7,8-dihydroguanosine 5'-triphosphate + 5'-deoxyadenosine + A + L-methionine <=> GTP + AH2 + S-adenosyl-L-methionine [generic compartment 1]. Genes: Ta0443
- orotidine-5'-phosphate decarboxylase: orotidine 5'-phosphate + H(+) <=> UMP + CO2 [generic compartment 1]. Genes: Ta0073
- phosphoenolpyruvate carboxykinase (GTP): GDP + CO2 + phosphoenolpyruvate <=> GTP + oxaloacetate [generic compartment 1]. Genes: Ta0123
- deoxyribose-phosphate aldolase: D-glyceraldehyde 3-phosphate + acetaldehyde <=> 2-deoxy-D-ribose 5-phosphate [generic compartment 1]. Genes: Ta0684
- adenosylmethionine decarboxylase: S-adenosyl 3-(methylsulfanyl)propylamine + CO2 <=> S-adenosyl-L-methionine + H(+) [generic compartment 1]. Genes: Ta1196
- diaminopimelate decarboxylase: L-lysine + CO2 <=> H(+) + meso-2,6-diaminopimelate [generic compartment 1]. Genes: Ta0788
- arginine decarboxylase: CO2 + agmatine <=> H(+) + L-arginine [generic compartment 1]. Genes: Ta0778

Group: Lyases: carbon-carbon lyases (EC 4.1)
